A KEGG organism pathway
Organism: Sphingomonas sp. KC8 (Prokaryotes > Bacteria > Alphaproteobacteria > Sphingomonas)
Genes are placed on KEGG's reference pathway by orthology. The organism may not use every step.

## Reactions
- Glutarate => Glutaryl-CoA. Glutarate + Succinyl-CoA <=> Glutaryl-CoA + Succinate (R13035, EC 2.8.3.-). Catalysed by glutaryl-CoA transferase: KC8_02215.
- Glutaryl-CoA => Crotonoyl-CoA. Glutaryl-CoA + Electron-transferring flavoprotein <=> Crotonoyl-CoA + Reduced electron-transferring flavoprotein + CO2 (R02488, EC 1.3.8.6). Catalysed by glutaryl-CoA dehydrogenase: KC8_09390.
- Crotonoyl-CoA => (S)-3-Hydroxybutanoyl-CoA. (S)-3-Hydroxybutanoyl-CoA <=> Crotonoyl-CoA + H2O (R03026, EC 4.2.1.17). Catalysed by enoyl-CoA hydratase: KC8_11435; 3-hydroxyacyl-CoA dehydrogenase / enoyl-CoA hydratase / 3-hydroxybutyryl-CoA epimerase: KC8_06305.
- (S)-3-Hydroxybutanoyl-CoA <=> Acetoacetyl-CoA. (S)-3-Hydroxybutanoyl-CoA + NAD+ <=> Acetoacetyl-CoA + NADH + H+ (R01975, EC 1.1.1.35). Catalysed by 3-hydroxyacyl-CoA dehydrogenase / enoyl-CoA hydratase / 3-hydroxybutyryl-CoA epimerase: KC8_06305.
- Acetoacetyl-CoA => Acetyl-CoA. 2 Acetyl-CoA <=> CoA + Acetoacetyl-CoA (R00238, EC 2.3.1.9). Catalysed by acetyl-CoA C-acetyltransferase: KC8_00885, KC8_04605, KC8_05365, KC8_06310, KC8_19610.
- [Dihydrolipoyllysine-residue succinyltransferase] S-glutaryldihydrolipoyllysine => Glutaryl-CoA. Glutaryl-CoA + Enzyme N6-(dihydrolipoyl)lysine <=> CoA + [Dihydrolipoyllysine-residue succinyltransferase] S-glutaryldihydrolipoyllysine (R02571, EC 2.3.1.61). Catalysed by 2-oxoglutarate dehydrogenase E2 component (dihydrolipoamide succinyltransferase): KC8_18005.
- Enzyme N6-(dihydrolipoyl)lysine => Enzyme N6-(lipoyl)lysine. Enzyme N6-(dihydrolipoyl)lysine + NAD+ <=> Enzyme N6-(lipoyl)lysine + NADH + H+ (R07618, EC 1.8.1.4). Catalysed by dihydrolipoyl dehydrogenase: KC8_15430, KC8_18010.
- 4-Trimethylammoniobutanal => 4-Trimethylammoniobutanoate. 4-Trimethylammoniobutanal + NAD+ + H2O <=> 4-Trimethylammoniobutanoate + NADH + H+ (R03283, EC 1.2.1.3). Catalysed by aldehyde dehydrogenase (NAD+): KC8_02880, KC8_06440, KC8_19870.

## Compounds on the reference map, across all species
Acetyl-CoA; 2-Oxoglutarate; Glycine; Succinate; L-Lysine; Thiamin diphosphate; Butanoyl-CoA; Acetoacetate; 2-Oxoadipate; Acetoacetyl-CoA; L-Pipecolate; 5-Aminopentanoate; N6-(L-1,3-Dicarboxypropyl)-L-lysine; (S)-2,3,4,5-Tetrahydropyridine-2-carboxylate; Carnitine; Glutarate; Glutaryl-CoA; D-Lysine; Crotonoyl-CoA; L-2-Aminoadipate; 5-Aminopentanamide; (R)-2-Hydroxyglutarate; (3S)-3,6-Diaminohexanoate; (S)-3-Hydroxybutanoyl-CoA; 4-Trimethylammoniobutanal; 4-Trimethylammoniobutanoate; (3S,5S)-3,5-Diaminohexanoate; Procollagen 5-hydroxy-L-lysine; (3S)-3-Hydroxy-N6,N6,N6-trimethyl-L-lysine; Cadaverine; Protein lysine; N6-Acetyl-L-lysine; 5-Acetamidopentanoate; (S)-2-Hydroxyglutarate; 6-Amino-2-oxohexanoate; 5-Oxopentanoate; 5-Phosphooxy-L-lysine; (S)-5-Amino-3-oxohexanoic acid; N6,N6,N6-Trimethyl-L-lysine; D-Lysopine; L-2-Aminoadipate 6-semialdehyde; Delta1-Piperideine-2-carboxylate; 5-(D-Galactosyloxy)-L-lysine-procollagen; (2R,5S)-2,5-Diaminohexanoate; L-3-Aminobutyryl-CoA; Protein N6-methyl-L-lysine; Protein N6,N6-dimethyl-L-lysine; Protein N6,N6,N6-trimethyl-L-lysine; 6-Acetamido-2-oxohexanoate; 2-Amino-5-oxohexanoate; [Dihydrolipoyllysine-residue succinyltransferase] S-glutaryldihydrolipoyllysine; 5-Aminopentanal; Enzyme N6-(lipoyl)lysine; Enzyme N6-(dihydrolipoyl)lysine; L-Hydroxylysine; 4-Carboxy-1-hydroxybutyryl-ThPP

The pathway described above: Lysine degradation - Sphingomonas sp. KC8
KEGG pathway spkc00310
Class: Metabolism > Amino acid metabolism

## Related pathways
- Citrate cycle (TCA cycle); Lysine biosynthesis; Biotin metabolism
